AMP biosynthesis via de novo pathway in Loxia leucoptera

Class: Purine metabolism. Proteins placed by automatic annotation (unreviewed entries).

Sub-pathway: AMP from IMP
Step 2 of 2: adenylosuccinate lyase (EC 4.3.2.2). Genes: Adsl (LOXLEU_R10884, A0A7K9GWE0)
  (2S)-2-[5-amino-1-(5-phospho-beta-D-ribosyl)imidazole-4-carboxamido]succinate = 5-amino-1-(5-phospho-beta-D-ribosyl)imidazole-4-carboxamide + fumarate [RHEA:23920]
  N(6)-(1,2-dicarboxyethyl)-AMP = fumarate + AMP [RHEA:16853]
